Organism: Gardnerella vaginalis. Proteins placed by automatic annotation (unreviewed entries).

Sub-pathway: carbamoyl phosphate from bicarbonate
Step 1 of 1: carbamoyl-phosphate synthase (glutamine-hydrolyzing) (EC 6.3.5.5). Genes: carA (AXE76_02235, A0A3E1IPX0)
  hydrogencarbonate + L-glutamine + 2 ATP + H2O = carbamoyl phosphate + L-glutamate + 2 ADP + phosphate + 2 H(+) [RHEA:18633]
  L-glutamine + H2O = L-glutamate + NH4(+) [RHEA:15889]
Step 1 of 1: carbamoyl-phosphate synthase (glutamine-hydrolyzing) (EC 6.3.5.5); carbamoyl-phosphate synthase (ammonia) (EC 6.3.4.16). Genes: carB (AXE76_02230, A0A3E1IPY9)
  hydrogencarbonate + L-glutamine + 2 ATP + H2O = carbamoyl phosphate + L-glutamate + 2 ADP + phosphate + 2 H(+) [RHEA:18633]
  hydrogencarbonate + NH4(+) + 2 ATP = carbamoyl phosphate + 2 ADP + phosphate + 2 H(+) [RHEA:18029]

Sub-pathway: L-arginine from L-ornithine and carbamoyl phosphate
Step 2 of 3: argininosuccinate synthase (EC 6.3.4.5). Genes: argG (AXE76_01230, A0A3E1IQB2)
  L-citrulline + L-aspartate + ATP = 2-(N(omega)-L-arginino)succinate + AMP + diphosphate + H(+) [RHEA:10932]
Step 3 of 3: argininosuccinate lyase (EC 4.3.2.1). Genes: argH (AXE76_01235, A0A3E1IPE8)
  2-(N(omega)-L-arginino)succinate = fumarate + L-arginine [RHEA:24020]

Not placed at a step:
Other members. Genes: argR (AXE76_01225, A0A3E1IPH5)

Pathway: L-arginine biosynthesis (amino-acid biosynthesis) in Gardnerella vaginalis.
